AGORA2 Lactobacillus jensenii 269 3: Peptide metabolism
Organism: Lactobacillus jensenii 269 3
18 reactions and 2 genes.
Reactions are grouped by the subsystem they have in other AGORA2 strains.

- L-alanyl-L-aspartate + H2O ⇌ L-alanine + L-aspartate in the cytoplasm. Hydrolysis of L-alanyl-L-aspartate (EC 3.4.11.23), encoded by LACJE0001_RS02935 or LACJE0001_RS02285.
- L-alanyl-L-glutamine + H2O ⇌ L-alanine + L-glutamine in the cytoplasm. Hydrolysis of L-alanyl-L-glutamine (EC 3.4.11.23), encoded by LACJE0001_RS02935 or LACJE0001_RS02285.
- L-alanyl-L-glutamate + H2O ⇌ L-alanine + L-glutamate in the cytoplasm. Hydrolysis of L-alanyl-L-glutamate (EC 3.4.11.23), encoded by LACJE0001_RS02935 or LACJE0001_RS02285.
- L-alanylglycine + H2O ⇌ L-alanine + Glycine in the cytoplasm. Hydrolysis of L-alanylglycine (EC 3.4.11.23), encoded by LACJE0001_RS02935 or LACJE0001_RS02285.
- L-alanyl-L-histidine + H2O ⇌ L-alanine + L-histidine in the cytoplasm. Hydrolysis of L-alanyl-L-histidine (EC 3.4.11.23), encoded by LACJE0001_RS02935 or LACJE0001_RS02285.
- L-alanyl-L-leucine + H2O ⇌ L-alanine + L-leucine in the cytoplasm. Hydrolysis of L-alanyl-L-leucine (EC 3.4.11.23), encoded by LACJE0001_RS02935 or LACJE0001_RS02285.
- L-alanyl-L-threonine + H2O ⇌ L-alanine + L-threonine in the cytoplasm. Hydrolysis of L-alanyl-L-threonine (EC 3.4.11.23), encoded by LACJE0001_RS02935 or LACJE0001_RS02285.
- H2O + L-methionyl-L-alanine ⇌ L-alanine + L-methionine in the cytoplasm. Hydrolysis of L-methionyl-L-alanine (EC 3.4.11.23), encoded by LACJE0001_RS02935 or LACJE0001_RS02285.
- Glycyl-L-methionine + H2O ⇌ Glycine + L-methionine in the cytoplasm. Hydrolysis of Glycyl-L-methionine (EC 3.4.11.23), encoded by LACJE0001_RS02935 or LACJE0001_RS02285.
- Glycyl-L-asparagine + H2O ⇌ L-asparagine + Glycine in the cytoplasm. Hydrolysis of Glycyl-L-asparagine (EC 3.4.11.23), encoded by LACJE0001_RS02935 or LACJE0001_RS02285.
- Glycyl-L-aspartate + H2O ⇌ L-aspartate + Glycine in the cytoplasm. Hydrolysis of Glycyl-L-aspartate (EC 3.4.11.23), encoded by LACJE0001_RS02935 or LACJE0001_RS02285.
- Glycyl-L-glutamine + H2O ⇌ L-glutamine + Glycine in the cytoplasm. Hydrolysis of Glycyl-L-glutamine (EC 3.4.11.23), encoded by LACJE0001_RS02935 or LACJE0001_RS02285.
- Glycyl-L-glutamate + H2O ⇌ L-glutamate + Glycine in the cytoplasm. Hydrolysis of Glycyl-L-glutamate (EC 3.4.11.23), encoded by LACJE0001_RS02935 or LACJE0001_RS02285.
- Glycylleucine + H2O ⇌ Glycine + L-leucine in the cytoplasm. Hydrolysis of Glycylleucine (EC 3.4.11.2), encoded by LACJE0001_RS02935 or LACJE0001_RS02285.
- Glycylphenylalanine + H2O ⇌ Glycine + L-phenylalanine in the cytoplasm. Hydrolysis of Glycylphenylalanine (EC 3.4.11.2), encoded by LACJE0001_RS02935 or LACJE0001_RS02285.
- Glycylproline + H2O ⇌ Glycine + L-proline in the cytoplasm. Hydrolysis of Prolylglycine (EC 3.4.13.18), encoded by LACJE0001_RS02935 or LACJE0001_RS02285.
- Glycyl-L-tyrosine + H2O ⇌ Glycine + L-tyrosine in the cytoplasm. Hydrolysis of Glycyl-L-tyrosine (EC 3.4.11.23), encoded by LACJE0001_RS02935 or LACJE0001_RS02285.
- Gly-Cys + H2O → L-cysteine + Glycine in the cytoplasm. Gly-Cys aminopeptidase, encoded by LACJE0001_RS02935 or LACJE0001_RS02285.